Organism: Anaerolineaceae bacterium oral taxon 439 W11661, genome GCA_001717545.1 (Chloroflexota); 3 of 10 orthologous groups of one pathway present.

- PorA, Pyruvate:ferredoxin oxidoreductase or related 2-oxoacid:ferredoxin oxidoreductase, alpha subunit (COG0674; EC 1.2.7.1): BEQ56_08160 (AOH43452.1, 359 aa), BEQ56_12160 (AOH44155.1, 1194 aa)
  2 oxidized [2Fe-2S]-[ferredoxin] + pyruvate + CoA = 2 reduced [2Fe-2S]-[ferredoxin] + acetyl-CoA + CO2 + H(+)
- PorB, Pyruvate:ferredoxin oxidoreductase or related 2-oxoacid:ferredoxin oxidoreductase, beta subunit (COG1013; EC 1.2.7.1): BEQ56_08155 (AOH43451.1, 248 aa), BEQ56_12160 (AOH44155.1, 1194 aa)
  2 oxidized [2Fe-2S]-[ferredoxin] + pyruvate + CoA = 2 reduced [2Fe-2S]-[ferredoxin] + acetyl-CoA + CO2 + H(+)
- PorG, Pyruvate:ferredoxin oxidoreductase or related 2-oxoacid:ferredoxin oxidoreductase, gamma subunit (COG1014; EC 1.2.7.1): BEQ56_08150 (AOH43450.1, 179 aa), BEQ56_12160 (AOH44155.1, 1194 aa)
  2 oxidized [2Fe-2S]-[ferredoxin] + pyruvate + CoA = 2 reduced [2Fe-2S]-[ferredoxin] + acetyl-CoA + CO2 + H(+)
Not found in this genome: AcoB (COG0022), AceF (COG0508), AcoA (COG1071), PorD (COG1144), PflD (COG1882), AceE (COG2609), PDC1 (COG3961)

Pathway or system: Pyruvate oxidation.
